Sulfoquinovose metabolism - Microbulbifer sp. THAF38
KEGG pathway mict00566
Organism: Microbulbifer sp. THAF38 (Prokaryotes > Bacteria > other Gammaproteobacteria > Microbulbifer)
Derived from the reference map by orthology, which does not show that the pathway is active here.

Reactions:
* UDP-glucose => UDP-6-sulfoquinovose. UDP-glucose + Sulfite <=> UDP-6-sulfoquinovose + H2O (R05775, EC 3.13.1.1). Catalysed by UDP-sulfoquinovose synthase: FIU95_04755, fcl (FIU95_08270).
* (2R)-3-Sulfolactate <=> 3-Sulfopyruvate. (2R)-3-Sulfolactate + NAD+ <=> 3-Sulfopyruvate + NADH + H+ (R07136, EC 1.1.1.37). Catalysed by malate dehydrogenase: mdh (FIU95_09085).
